Organism: Methanobacterium formicicum. Proteins placed by automatic annotation (unreviewed entries).

Member: tyrosine decarboxylase (EC 4.1.1.25); aspartate 1-decarboxylase (EC 4.1.1.11). Genes: mfnA (MB9_1955, A0A0S4FR79)
  L-tyrosine + H(+) = tyramine + CO2 [RHEA:14345]
  L-aspartate + H(+) = beta-alanine + CO2 [RHEA:19497]
Member: (5-formylfuran-3-yl)methyl phosphate synthase (EC 4.2.3.153). Genes: mfnB (MB9_1247, A0A090JX40)
  2 D-glyceraldehyde 3-phosphate = 4-(hydroxymethyl)-2-furancarboxaldehyde phosphate + phosphate + 2 H2O [RHEA:43536]

Pathway: methanofuran biosynthesis (cofactor biosynthesis) in Methanobacterium formicicum.
